LPS O-antigen biosynthesis in Erwinia billingiae Eb661

Class: Bacterial outer membrane biogenesis. Proteins placed by automatic annotation (unreviewed entries).

Member: dTDP-4-dehydrorhamnose reductase (EC 1.1.1.133). Genes: rfbD (EbC_29270, D8MUF1)
  dTDP-beta-L-rhamnose + NADP(+) = dTDP-4-dehydro-beta-L-rhamnose + NADPH + H(+) [RHEA:21796]
Member: UDP-N-acetylglucosamine--undecaprenyl-phosphate N-acetylglucosaminephosphotransferase (EC 2.7.8.33). Genes: wecA (EbC_01960, D8MKS1)
  di-trans,octa-cis-undecaprenyl phosphate + UDP-N-acetyl-alpha-D-glucosamine = N-acetyl-alpha-D-glucosaminyl-di-trans,octa-cis-undecaprenyl diphosphate + UMP [RHEA:28090]
